Organism: Aromatoleum tolulyticum. Proteins placed by automatic annotation (unreviewed entries).

Sub-pathway: succinyl-CoA from propanoyl-CoA
Step 1 of 3: propionyl-CoA carboxylase (EC 6.4.1.3). Genes: SAMN05421829_11619 (A0A1N7B2M3)
  propanoyl-CoA + hydrogencarbonate + ATP = (S)-methylmalonyl-CoA + ADP + phosphate + H(+) [RHEA:23720]

Pathway: propanoyl-CoA degradation (metabolic intermediate metabolism) in Aromatoleum tolulyticum.
